Aminosugar metabolism in Streptococcus pasteurianus ATCC 43144
Subsystem of AGORA2 Streptococcus pasteurianus ATCC 43144, a genome-scale metabolic model of Streptococcus pasteurianus ATCC 43144, version 2.01. It holds 12 reactions and 15 genes.

reaction | equation | compartment | EC | gene rule | PMID
Hexosaminidase | N,N-diacetylchitobiose + H2O ⇌ 2 N-acetyl-D-glucosamine | cytosol | 3.2.1.52 | SGPB_RS05025 or SGPB_RS05020 | -
N-Acetyl-D-Mannosamine Kinase | N-acetyl-D-mannosamine + ATP → N-acetyl-D-mannosamine 6-phosphate(2-) + ADP + H+ | cytosol | 2.7.1.60 | SGPB_RS00965 or SGPB_RS07800 | -
N-acetylmannosamine 6-phosphate epimerase | N-acetyl-D-mannosamine 6-phosphate(2-) ⇌ N-acetyl-D-glucosamine 6-phosphate(2-) | cytosol | 5.1.3.9 | SGPB_RS03965 | -
N-Acetylglucosamine-6-Phosphate Deacetylase | N-acetyl-D-glucosamine 6-phosphate(2-) + H2O → Acetate + D-Glucosamine 6-phosphate | cytosol | 3.5.1.25 | SGPB_RS01985 | -
Glucosamine-6-Phosphate Deaminase | D-Glucosamine 6-phosphate + H2O → D-Fructose 6-phosphate + Ammonium | cytosol | 3.5.99.6 | SGPB_RS03025 | -
Glutamine-Fructose-6-Phosphate Transaminase | D-Fructose 6-phosphate + L-glutamine → D-Glucosamine 6-phosphate + L-glutamate | cytosol | 2.6.1.16 | SGPB_RS04550 | -
CMP Sialic Acid Synthase | N-acetylneuraminate + CTP → CMP-N-acetyl-beta-neuraminate(2-) + Diphosphate | cytosol | 2.7.7.43 | SGPB_RS05510 | -
UDP-N-Acetylglucosamine Diphosphorylase | N-Acetyl-D-glucosamine 1-phosphate + H+ + UTP → Diphosphate + UDP-N-acetyl-alpha-D-glucosamine(2-) | cytosol | 2.7.7.23 | SGPB_RS07880 and SGPB_RS07880 | -
UDP-N-acetylglucosamine 2-epimerase | UDP-N-acetyl-alpha-D-glucosamine(2-) ⇌ UDP-N-acetyl-D-mannosamine | cytosol | 5.1.3.14 | - | -
beta-1,4-N-acetylmannosaminyltransferase | UDP-N-acetyl-D-mannosamine + Undecaprenyl diphospho N-acetyl-glucosamine ⇌ N-Acetyl-beta-D-mannosaminyl-1,4-N-acetyl-D- glucosaminyldiphosphoundecaprenol + H+ + UDP | cytosol | 2.4.1.187 | - | -
UDP-N-Acetylglucosamine 4-Epimerase | UDP-N-acetyl-alpha-D-glucosamine(2-) ⇌ UDP-N-acetyl-D-galactosamine(2-) | cytosol | 5.1.3.7 | SGPB_RS03250 or SGPB_RS01120 or SGPB_RS03275 | -
UDP-N-acetylglucosamine 1-carboxyvinyltransferase (EC 2.5.1.7) | Phosphoenolpyruvate + UDP-N-acetyl-alpha-D-glucosamine(2-) ⇌ phosphate + UDP-N-acetyl-3-O-(1-carboxyvinyl)-D-glucosamine | cytosol | 2.5.1.7 | SGPB_RS03465 or SGPB_RS03560 | -

Genes: SGPB_RS01985, SGPB_RS05025, SGPB_RS05020, SGPB_RS03965, SGPB_RS00965, SGPB_RS07800, SGPB_RS05510, SGPB_RS03025, SGPB_RS04550, SGPB_RS03250, SGPB_RS01120, SGPB_RS03275, SGPB_RS03465, SGPB_RS03560, SGPB_RS07880